GMP biosynthesis in Paenalicyclobacillus macrosporangiidus

Class: Purine metabolism. Proteins placed by automatic annotation (unreviewed entries).

Sub-pathway: GMP from XMP (L-Gln route)
Step 1 of 1: GMP synthase (glutamine-hydrolyzing) (EC 6.3.5.2). Genes: guaA (SAMN05421543_1309, A0A1I7LA09)
  XMP + L-glutamine + ATP + H2O = GMP + L-glutamate + AMP + diphosphate + 2 H(+) [RHEA:11680]
